Organism: Agrilactobacillus composti DSM 18527 = JCM 14202. Proteins placed by automatic annotation (unreviewed entries).

Member: tRNA (guanine(46)-N(7))-methyltransferase (EC 2.1.1.33). Genes: trmB (FC83_GL000794, X0PE06)
  guanosine(46) in tRNA + S-adenosyl-L-methionine = N(7)-methylguanosine(46) in tRNA + S-adenosyl-L-homocysteine [RHEA:42708]

Pathway: N(7)-methylguanine-tRNA biosynthesis (trna modification) in Agrilactobacillus composti DSM 18527 = JCM 14202.
